A KEGG organism pathway
Organism: Pseudomonas mandelii (Prokaryotes > Bacteria > other Gammaproteobacteria > Pseudomonas)
Derived from the reference map by orthology, which does not show that the pathway is active here.

Genes
- rpoB (OU5_4090): DNA-directed RNA polymerase beta chain [K03043; EC 2.7.7.6]
- rpoC (OU5_4091): DNA-directed RNA polymerase beta' chain [K03046; EC 2.7.7.6]
- rpoA (OU5_4122): DNA-directed RNA polymerase alpha chain [K03040; EC 2.7.7.6]
- rpoZ (OU5_3602): DNA-directed RNA polymerase omega chain [K03060; EC 2.7.7.6]

The pathway described above: RNA polymerase - Pseudomonas mandelii
KEGG pathway pman03020
Class: Genetic Information Processing > Transcription
